Organism: Enterobacter cloacae sub cloacae ATCC 13047, genome GCF_000025565.1 (Gammaproteobacteria); 10 of 11 orthologous groups of one pathway present.

- HisG, ATP phosphoribosyltransferase (COG0040; EC 2.4.2.17): ECL_RS16515 (WP_000886595.1, 299 aa)
- HisI2, Phosphoribosyl-ATP pyrophosphohydrolase (COG0140; EC 3.6.1.31): ECL_RS16550 (WP_000954830.1, 203 aa)
- HisI1, Phosphoribosyl-AMP cyclohydrolase (COG0139; EC 3.5.4.19): ECL_RS16550 (WP_000954830.1, 203 aa)
- HisA, Phosphoribosylformimino-5-aminoimidazole carboxamide ribonucleotide (ProFAR) isomerase (COG0106; EC 5.3.1.16): ECL_RS16540 (WP_013097846.1, 245 aa)
- HisF, Imidazole glycerol-phosphate, synthase subunit (COG0107; EC 4.3.2.10): ECL_RS16545 (WP_013097847.1, 258 aa)
- HisH, Imidazole glycerol-phosphate synthase, glutamine amidotransferase subunit (COG0118; EC 4.3.2.10): ECL_RS16535 (WP_001103580.1, 196 aa)
- HisB2, Imidazole glycerol-phosphate dehydratase (COG0131; EC 4.2.1.19): ECL_RS16530 (WP_013097845.1, 355 aa)
- HisB1/GmhB, Histidinol phosphatase, HAD superfamily (COG0241; EC 3.1.3.15): ECL_RS04850 (WP_013095680.1, 188 aa), ECL_RS16530 (WP_013097845.1, 355 aa)
- HIS2, Histidinol phosphatase, PHP family (COG1387; EC 3.1.3.15): ECL_RS12770 (WP_013097177.1, 245 aa)
- HisD, Histidinol dehydrogenase (COG0141; EC 1.1.1.23): ECL_RS16520 (WP_013097843.1, 434 aa)
Not found in this genome: PrsA (COG0462)

Pathway or system: Histidine biosynthesis.
